# Mycolic acid biosynthesis - Mycolicibacterium farcinogenes
KEGG pathway mfg00074
Organism: Mycolicibacterium farcinogenes (Prokaryotes > Bacteria > Actinomycetota > Mycolicibacterium)
The steps and any description are KEGG's general ones. This genome's genes are matched to them by orthology.
Class: Metabolism > Lipid metabolism

Mycolic acid biosynthesis, meromycolic acid + alpha-carboxyacyl-CoA + trehalose => TMM => TDM/mAGP/GMM (module M00887, complete in this genome)
1) Very-long-chain acyl-CoA => Very-long-chain alpha-carboxyacyl-CoA. ATP + Very-long-chain acyl-CoA + HCO3- <=> ADP + Orthophosphate + Very-long-chain alpha-carboxyacyl-CoA (R13256, EC 6.4.1.-). Catalysed by acetyl-CoA/propionyl-CoA/long-chain acyl-CoA carboxylase, biotin carboxylase, biotin carboxyl carrier protein: K6L26_23405; long-chain acyl-CoA carboxylase carboxyl transferase subunit: K6L26_02915; propionyl-CoA/long-chain acyl-CoA carboxylase carboxyl transferase subunit: K6L26_23360; acyl-CoA carboxylase epsilon subunit: K6L26_23365.
2) New starting compound: Meromycolic acid => Meromycoloyl-[acp Pks13]. ATP + Meromycolic acid + Acyl-carrier protein <=> AMP + Diphosphate + Meromycoloyl-[acp Pks13] (R13274, EC 6.2.1.-). Catalysed by fatty acyl-AMP ligase FadD32: fadD32 (K6L26_02905).
3) Meromycoloyl-[acp Pks13] + Very-long-chain alpha-carboxyacyl-CoA + alpha,alpha-Trehalose => Trehalose mycolic-beta-ketoester. Meromycoloyl-[acp] + Very-long-chain alpha-carboxyacyl-CoA + alpha,alpha-Trehalose <=> Trehalose mycolic-beta-ketoester + CoA + CO2 + Acyl-carrier protein (R13275). Catalysed by polyketide synthase 13: K6L26_02910.
4) Trehalose mycolic-beta-ketoester => Trehalose monomycolate. Trehalose monomycolate + NADP+ <=> Trehalose mycolic-beta-ketoester + NADPH + H+ (R13276). Catalysed by mycolic acid reductase: K6L26_11515.
5) Trehalose monomycolate => Trehalose dimycolate. 2 Trehalose monomycolate <=> alpha,alpha-Trehalose + Trehalose dimycolate (R13277, EC 2.3.1.122). Catalysed by diacylglycerol O-acyltransferase / trehalose O-mycolyltransferase / mycolyltransferase Ag85: K6L26_02885, K6L26_15585, K6L26_22335, K6L26_26560, K6L26_30840.
6) From the product of step 4: Trehalose monomycolate => mAGP. Trehalose monomycolate + AGP <=> alpha,alpha-Trehalose + mAGP (R13278, EC 2.3.1.-). Catalysed by diacylglycerol O-acyltransferase / trehalose O-mycolyltransferase / mycolyltransferase Ag85: K6L26_02885, K6L26_15585, K6L26_22335, K6L26_26560, K6L26_30840.
7) From the product of step 4: Trehalose monomycolate + D-Glucose => Glucose monomycolate. Trehalose monomycolate + D-Glucose <=> alpha,alpha-Trehalose + Glucose monomycolate (R13280, EC 2.3.1.-). Catalysed by diacylglycerol O-acyltransferase / trehalose O-mycolyltransferase / mycolyltransferase Ag85: K6L26_02885, K6L26_15585, K6L26_22335, K6L26_26560, K6L26_30840.

Meromycolic acid biosynthesis, initiation and elongation FAS II (KasA and KasB) (module M00886, partly present)
1) Acetyl-CoA => Malonyl-CoA. ATP + Acetyl-CoA + HCO3- <=> ADP + Orthophosphate + Malonyl-CoA (R00742, EC 6.4.1.2). Catalysed by acetyl-CoA/propionyl-CoA/long-chain acyl-CoA carboxylase, biotin carboxylase, biotin carboxyl carrier protein: K6L26_23405; acetyl-CoA/propionyl-CoA carboxylase carboxyl transferase subunit: K6L26_13120.
2) Malonyl-CoA + Acyl-carrier protein => Malonyl-[acyl-carrier protein]. Malonyl-CoA + Acyl-carrier protein <=> CoA + Malonyl-[acyl-carrier protein] (R01626, EC 2.3.1.39, 2.3.1.-). Catalysed by [acyl-carrier-protein] S-malonyltransferase: K6L26_13140, K6L26_25710; fatty acid synthase, bacteria type: K6L26_11430.
3) Long-chain acyl-CoA + Malonyl-[acyl-carrier protein] => Long-chain 3-oxoacyl-[acyl-carrier protein]. Reaction R13257. No gene is listed for this step.
4) From the product of step 2: Long-chain acyl-[acyl-carrier protein] + Malonyl-[acyl-carrier protein] => Long-chain 3-oxoacyl-[acyl-carrier protein]. Long-chain acyl-[acyl-carrier protein] + Malonyl-[acyl-carrier protein] <=> Long-chain 3-oxoacyl-[acyl-carrier protein] + CO2 + Acyl-carrier protein (R13258, EC 2.3.1.293). Catalysed by meromycolic acid 3-oxoacyl-[acyl-carrier protein] synthase I: K6L26_13130.
5) Long-chain 3-oxoacyl-[acyl-carrier protein] => Long-chain (3R)-3-hydroxyacyl-[acyl-carrier protein]. Long-chain (3R)-3-hydroxyacyl-[acyl-carrier protein] + NADP+ <=> Long-chain 3-oxoacyl-[acyl-carrier protein] + NADPH + H+ (R13259, EC 1.1.1.-). Catalysed by meromycolic acid 3-oxoacyl-[acyl-carrier protein] reductase: K6L26_17725.
6) Long-chain (3R)-3-hydroxyacyl-[acyl-carrier protein] => Long-chain trans-2-enoyl-[acyl-carrier protein]. Long-chain (3R)-3-hydroxyacyl-[acyl-carrier protein] <=> Long-chain trans-2-enoyl-[acyl-carrier protein] + H2O (R13260, EC 4.2.1.-). Catalysed by meromycolic acid (3R)-3-hydroxyacyl-[acyl-carrier protein] dehydratase HadA: hadA (K6L26_25820); meromycolic acid (3R)-3-hydroxyacyl-[acyl-carrier protein] dehydratase HadB: hadB (K6L26_25815); meromycolic acid (3R)-3-hydroxyacyl-[acyl-carrier protein] dehydratase HadAB: K6L26_01765.
7) Long-chain trans-2-enoyl-[acyl-carrier protein] => Long-chain acyl-[acyl-carrier protein]. Long-chain acyl-[acyl-carrier protein] + NAD+ <=> Long-chain trans-2-enoyl-[acyl-carrier protein] + NADH + H+ (R13261, EC 1.3.1.118). Catalysed by meromycolic acid enoyl-[acyl-carrier protein] reductase: fabI (K6L26_17720).
8) From the product of step 2: Very-long-chain acyl-[acyl-carrier protein] + Malonyl-[acyl-carrier protein] => Very-long-chain 3-oxoacyl-[acyl-carrier protein]. Very-long-chain acyl-[acyl-carrier protein] + Malonyl-[acyl-carrier protein] <=> Very-long-chain 3-oxoacyl-[acyl-carrier protein] + CO2 + Acyl-carrier protein (R13262, EC 2.3.1.293). Catalysed by meromycolic acid 3-oxoacyl-[acyl-carrier protein] synthase I: K6L26_13130.
9) Very-long-chain 3-oxoacyl-[acyl-carrier protein] => Very-long-chain (3R)-3-hydroxyacyl-[acyl-carrier protein]. Very-long-chain (3R)-3-hydroxyacyl-[acyl-carrier protein] + NADP+ <=> Very-long-chain 3-oxoacyl-[acyl-carrier protein] + NADPH + H+ (R13263, EC 1.1.1.-). Catalysed by meromycolic acid 3-oxoacyl-[acyl-carrier protein] reductase: K6L26_17725.
10) Very-long-chain (3R)-3-hydroxyacyl-[acyl-carrier protein] => Very-long-chain trans-2-enoyl-[acyl-carrier protein]. Very-long-chain (3R)-3-hydroxyacyl-[acyl-carrier protein] <=> Very-long-chain trans-2-enoyl-[acyl-carrier protein] + H2O (R13264, EC 4.2.1.-). Catalysed by meromycolic acid (3R)-3-hydroxyacyl-[acyl-carrier protein] dehydratase HadA: hadA; meromycolic acid (3R)-3-hydroxyacyl-[acyl-carrier protein] dehydratase HadB: hadB; meromycolic acid (3R)-3-hydroxyacyl-[acyl-carrier protein] dehydratase HadAB: K6L26_01765.
11) Very-long-chain trans-2-enoyl-[acyl-carrier protein] => Very-long-chain acyl-[acyl-carrier protein]. Very-long-chain acyl-[acyl-carrier protein] + NAD+ <=> Very-long-chain trans-2-enoyl-[acyl-carrier protein] + NADH + H+ (R13265, EC 1.3.1.118). Catalysed by meromycolic acid enoyl-[acyl-carrier protein] reductase: fabI.
12) From the product of step 2: Ultra-long-chain mono-unsaturated acyl-[acyl-carrier protein] + Malonyl-[acyl-carrier protein] => Ultra-long-chain mono-unsaturated 3-oxo-fatty acyl-[acyl-carrier protein]. Ultra-long-chain mono-unsaturated acyl-[acyl-carrier protein] + Malonyl-[acyl-carrier protein] <=> Ultra-long-chain mono-unsaturated 3-oxo-fatty acyl-[acyl-carrier protein] + CO2 + Acyl-carrier protein (R13266, EC 2.3.1.293). Catalysed by meromycolic acid 3-oxoacyl-[acyl-carrier protein] synthase I: K6L26_13130.
13) Ultra-long-chain mono-unsaturated 3-oxo-fatty acyl-[acyl-carrier protein] => Ultra-long-chain mono-unsaturated (3R)-3-hydroxyacyl-[acyl-carrier protein]. Ultra-long-chain mono-unsaturated (3R)-3-hydroxyacyl-[acyl-carrier protein] + NADP+ <=> Ultra-long-chain mono-unsaturated 3-oxo-fatty acyl-[acyl-carrier protein] + NADPH + H+ (R13267, EC 1.1.1.-). Catalysed by meromycolic acid 3-oxoacyl-[acyl-carrier protein] reductase: K6L26_17725.
14) Ultra-long-chain mono-unsaturated (3R)-3-hydroxyacyl-[acyl-carrier protein] => Ultra-long-chain mono-unsaturated trans-2-enoyl-[acyl-carrier protein]. Ultra-long-chain mono-unsaturated (3R)-3-hydroxyacyl-[acyl-carrier protein] <=> Ultra-long-chain mono-unsaturated trans-2-enoyl-[acyl-carrier protein] + H2O (R13268, EC 4.2.1.-). Catalysed by meromycolic acid (3R)-3-hydroxyacyl-[acyl-carrier protein] dehydratase HadA: hadA; meromycolic acid (3R)-3-hydroxyacyl-[acyl-carrier protein] dehydratase HadB: hadB; meromycolic acid (3R)-3-hydroxyacyl-[acyl-carrier protein] dehydratase HadAB: K6L26_01765.
15) Ultra-long-chain mono-unsaturated trans-2-enoyl-[acyl-carrier protein] => Ultra-long-chain mono-unsaturated acyl-[acyl-carrier protein]. Ultra-long-chain mono-unsaturated acyl-[acyl-carrier protein] + NAD+ <=> Ultra-long-chain mono-unsaturated trans-2-enoyl-[acyl-carrier protein] + NADH + H+ (R13269, EC 1.3.1.118). Catalysed by meromycolic acid enoyl-[acyl-carrier protein] reductase: fabI.
16) From the product of step 2: Ultra-long-chain di-unsaturated acyl-[acyl-carrier protein] + Malonyl-[acyl-carrier protein] => Ultra-long-chain di-unsaturated 3-oxo-fatty acyl-[acyl-carrier protein]. Ultra-long-chain di-unsaturated acyl-[acyl-carrier protein] + Malonyl-[acyl-carrier protein] <=> Ultra-long-chain di-unsaturated 3-oxo-fatty acyl-[acyl-carrier protein] + CO2 + Acyl-carrier protein (R13270, EC 2.3.1.294). Catalysed by meromycolic acid 3-oxoacyl-[acyl-carrier protein] synthase II: K6L26_13125, K6L26_26205.
17) Ultra-long-chain di-unsaturated 3-oxo-fatty acyl-[acyl-carrier protein] => Ultra-long-chain di-unsaturated (3R)-3-hydroxyacyl-[acyl-carrier protein]. Ultra-long-chain di-unsaturated (3R)-3-hydroxyacyl-[acyl-carrier protein] + NADP+ <=> Ultra-long-chain di-unsaturated 3-oxo-fatty acyl-[acyl-carrier protein] + NADPH + H+ (R13271, EC 1.1.1.-). Catalysed by meromycolic acid 3-oxoacyl-[acyl-carrier protein] reductase: K6L26_17725.
18) Ultra-long-chain di-unsaturated (3R)-3-hydroxyacyl-[acyl-carrier protein] => Ultra-long-chain di-unsaturated trans-2-enoyl-[acyl-carrier protein]. Ultra-long-chain di-unsaturated (3R)-3-hydroxyacyl-[acyl-carrier protein] <=> Ultra-long-chain di-unsaturated trans-2-enoyl-[acyl-carrier protein] + H2O (R13272, EC 4.2.1.-). Catalysed by meromycolic acid (3R)-3-hydroxyacyl-[acyl-carrier protein] dehydratase HadB: hadB; meromycolic acid (3R)-3-hydroxyacyl-[acyl-carrier protein] dehydratase HadC: hadC (K6L26_25810); meromycolic acid (3R)-3-hydroxyacyl-[acyl-carrier protein] dehydratase HadD: K6L26_26860.
19) Ultra-long-chain di-unsaturated trans-2-enoyl-[acyl-carrier protein] => Ultra-long-chain di-unsaturated acyl-[acyl-carrier protein]. Ultra-long-chain di-unsaturated acyl-[acyl-carrier protein] + NAD+ <=> Ultra-long-chain di-unsaturated trans-2-enoyl-[acyl-carrier protein] + NADH + H+ (R13273, EC 1.3.1.118). Catalysed by meromycolic acid enoyl-[acyl-carrier protein] reductase: fabI.

Further reactions
* Trehalose dimycolate => Mycolic acid. Trehalose dimycolate + H2O <=> Mycolic acid + Trehalose monomycolate (R13279). Catalysed by trehalose dimycolate hydrolase: K6L26_07470, K6L26_24965; trehalose dimycolate hydrolase: K6L26_22240.
* Apo-[acyl-carrier protein] => Acyl-carrier protein. CoA + Apo-[acyl-carrier protein] <=> Adenosine 3',5'-bisphosphate + Acyl-carrier protein (R01625, EC 2.7.8.7). Catalysed by holo-[acyl-carrier protein] synthase: K6L26_03895, K6L26_11435; enterobactin synthetase component D / holo-[acyl-carrier protein] synthase: K6L26_19820.

Other genes on the map
* K6L26_05200: acyl carrier protein [K02078]
* K6L26_11730: acyl carrier protein [K02078]
* K6L26_13135: acyl carrier protein [K02078]
* K6L26_22100: acyl carrier protein [K02078]
* K6L26_03090: acyl-ACP desaturase [K03921; EC 1.14.19.2, 1.14.19.11, 1.14.19.26]
* K6L26_06460: acyl-ACP desaturase [K03921; EC 1.14.19.2, 1.14.19.11, 1.14.19.26]
* K6L26_16740: acyl-ACP desaturase [K03921; EC 1.14.19.2, 1.14.19.11, 1.14.19.26]
* K6L26_08940: acyl-ACP desaturase [K03922; EC 1.14.19.2, 1.14.19.-]
* K6L26_27040: class I SAM-dependent methyltransferase [K26590; EC 2.1.1.-]
* K6L26_25765: class I SAM-dependent methyltransferase [K26595]

Modules complete in this genome
* Mycolic acid biosynthesis, meromycolic acid + alpha-carboxyacyl-CoA + trehalose => TMM => TDM/mAGP/GMM (M00887)
